Organism: Rattus norvegicus

Inferred computationally, by protein orthology, from the curated human pathway; names of forms and residue numbers follow that pathway's proteins.

Steps in order:

Step 1. The TRTK-12 fragment of F-actin capping protein alpha binds the AGER ligand S100B
Equation: S100B homodimer + F-actin capping protein alpha protein fragment TRTK-12 => F-actin capping protein fragment TRTK12:S100B homodimer
Takes place in: extracellular region
Where:
  S100B homodimer = complex of 2 S100B
  F-actin capping protein alpha protein fragment TRTK-12 = any of CAPZA1(265-276), CAPZA2(265-276)
  F-actin capping protein fragment TRTK12:S100B homodimer = complex of S100B homodimer, F-actin capping protein alpha protein fragment TRTK-12
References, PMID: 10399917, 7540176, 12470955
Next: step 2

Step 2. Advanced glycosylation end product-specific receptor (AGER/RAGE) is a multiligand receptor
Equation: AGER [plasma membrane] + AGER ligands [extracellular region] => AGER ligands:AGER [plasma membrane]
Where:
  AGER ligands = any of AGE adducts:Peptide, S100B homodimer, Homologues of HMGB1, APP(672-713) (App), APP(672-711) (App)
  AGE adducts:Peptide = complex of AGE adducts, Peptide
  AGE adducts = any of NECML, N(6)-(1-carboxyethyl)-L-lysine
  NECML = N(6)-carboxymethyl-L-lysine
  Homologues of HMGB1 = any of HMGB1 (Hmgb1-ps33), Hmgb1l2, Hmgb1-ps34
  AGER ligands:AGER = complex of AGER, AGER ligands
References, PMID: 10531386, 8751438, 10399917, 19672558, 7592757, 8672512, 16133426

Genes (8): Ager, App, Capza1, Capza2, Hmgb1-ps33, Hmgb1-ps34, Hmgb1l2, S100b

Pathway: Advanced glycosylation endproduct receptor signaling
Reactome R-RNO-879415

Parent pathway: Innate Immune System

References, PMID: 11723063, 15173891, 10531386, 8751438, 10399917, 7592757, 8672512, 16133426